L-valine biosynthesis in Corynebacterium pilosum

Class: Amino-acid biosynthesis. Proteins placed by automatic annotation (unreviewed entries).

Sub-pathway: L-valine from pyruvate
Step 1 of 4: acetolactate synthase (EC 2.2.1.6). Genes: ilvH (NCTC11862_02090, A0A376CPB6), ilvB (NCTC11862_02089, A0A376CQC2)
  2 pyruvate + H(+) = (2S)-2-acetolactate + CO2 [RHEA:25249]
Step 2 of 4: ketol-acid reductoisomerase (NADP(+)) (EC 1.1.1.86); ketol-acid reductoisomerase [NAD(P)(+)] (EC 1.1.1.383). Genes: ilvC (NCTC11862_02091, A0A376CP61)
  (2R)-2,3-dihydroxy-3-methylbutanoate + NADP(+) = (2S)-2-acetolactate + NADPH + H(+) [RHEA:22068]
  (2R,3R)-2,3-dihydroxy-3-methylpentanoate + NADP(+) = (S)-2-ethyl-2-hydroxy-3-oxobutanoate + NADPH + H(+) [RHEA:13493]
Step 3 of 4: dihydroxy-acid dehydratase (EC 4.2.1.9). Genes: ilvD (NCTC11862_02086, A0A376CP31)
  (2R)-2,3-dihydroxy-3-methylbutanoate = 3-methyl-2-oxobutanoate + H2O [RHEA:24809]
  (2R,3R)-2,3-dihydroxy-3-methylpentanoate = (S)-3-methyl-2-oxopentanoate + H2O [RHEA:27694]
Step 4 of 4: branched-chain-amino-acid transaminase (EC 2.6.1.42). Genes: ilvE (NCTC11862_00220, A0A376CJI0)
  L-isoleucine + 2-oxoglutarate = (S)-3-methyl-2-oxopentanoate + L-glutamate [RHEA:24801]
  L-leucine + 2-oxoglutarate = 4-methyl-2-oxopentanoate + L-glutamate [RHEA:18321]
  L-valine + 2-oxoglutarate = 3-methyl-2-oxobutanoate + L-glutamate [RHEA:24813]
